Acetyl-CoA biosynthesis in Nitrospira japonica

Class: Metabolic intermediate biosynthesis. Proteins placed by automatic annotation (unreviewed entries).

Sub-pathway: acetyl-CoA from acetate
Step 1 of 2: acetate kinase (EC 2.7.2.1). Genes: ackA (NSJP_1098, A0A1W1I2N9)
  acetate + ATP = acetyl phosphate + ADP [RHEA:11352]
